Malonyl-CoA biosynthesis in Loigolactobacillus rennini DSM 20253

Class: Lipid metabolism. Proteins placed by automatic annotation (unreviewed entries).

Sub-pathway: malonyl-CoA from acetyl-CoA
Step 1 of 1: acetyl-CoA carboxytransferase (EC 2.1.3.15). Genes: FC24_GL001876 (A0A0R2D7D5), accD (FC24_GL001875, A0A0R2D7T9)
  N(6)-carboxybiotinyl-L-lysyl-[protein] + acetyl-CoA = N(6)-biotinyl-L-lysyl-[protein] + malonyl-CoA [RHEA:54728]
